Pathway: Methane metabolism - Nitrosococcus wardiae
KEGG pathway nwr00680
Organism: Nitrosococcus wardiae (Prokaryotes > Bacteria > other Gammaproteobacteria > Nitrosococcus)
Derived from the reference map by orthology, which does not show that the pathway is active here.
Class: Metabolism > Energy metabolism

Methane is metabolized principally by methanotrophs and methanogens in the global carbon cycle. Methanotrophs consume methane as the only source of carbon, while methanogens produce methane as a metabolic byproduct. Methylotrophs, which are microorganisms that can obtain energy for growth by oxidizing one-carbon compounds, such as methanol and methane, are situated between methanotrophs and methanogens. Methanogens can obtain energy for growth by converting a limited number of substrates to methane under anaerobic conditions. Three types of methanogenic pathways are known: CO2 to methane, methanol to methane, and acetate to methane. Methanogens use 2-mercaptoethanesulfonate (CoM; coenzyme M) as the terminal methyl carrier in methanogenesis and have four enzymes for CoM biosynthesis. Coenzyme B-Coenzyme M heterodisulfide reductase (Hdr), requiring for the final reaction steps of methanogenic pathway, is divided into two types: cytoplasmic HdrABC in most methanogens and membrane-bound HdrED in Methanosarcina species. In methanotrophs and methyltrophs methane is oxidized to form formaldehyde, which is at the diverging point for further oxidation to CO2 for energy source and assimilation for biosynthesis. There are three pathways that convert formaldehyde to C2 or C3 compounds: serine pathway, ribulose monophosphate pathway, and xylulose monophosphate pathway. The first two pathways are found in prokaryotes and the third is found in yeast. As a special case of methylotrophs, various amines can be used as carbon sources in trimethylamine metabolism.

Serine biosynthesis, glycerate-3P => serine (module M00020, complete in this genome):
1) 3-Phospho-D-glycerate => 3-Phosphonooxypyruvate. 3-Phospho-D-glycerate + NAD+ <=> 3-Phosphonooxypyruvate + NADH + H+ (R01513, EC 1.1.1.95). Catalysed by D-3-phosphoglycerate dehydrogenase / 2-oxoglutarate reductase: E3U44_10280.
2) 3-Phosphonooxypyruvate => O-Phospho-L-serine. O-Phospho-L-serine + 2-Oxoglutarate <=> 3-Phosphonooxypyruvate + L-Glutamate (R04173, EC 2.6.1.52). Catalysed by phosphoserine aminotransferase: serC (E3U44_10275).
3) O-Phospho-L-serine => L-Serine. O-Phospho-L-serine + H2O <=> L-Serine + Orthophosphate (R00582, EC 3.1.3.3). Catalysed by phosphoserine phosphatase: serB (E3U44_00925).

Formaldehyde assimilation, serine pathway (module M00346, partly present):
1) Glycine => L-Serine. 5,10-Methylenetetrahydrofolate + Glycine + H2O <=> Tetrahydrofolate + L-Serine (R00945, EC 2.1.2.1). Catalysed by glycine hydroxymethyltransferase: E3U44_11340.
2) L-Serine => Hydroxypyruvate. L-Serine + Glyoxylate <=> Hydroxypyruvate + Glycine (R00588, EC 2.6.1.45). Catalysed by alanine-glyoxylate transaminase / serine-glyoxylate transaminase / serine-pyruvate transaminase: E3U44_11130.
3) Hydroxypyruvate => D-Glycerate. D-Glycerate + NAD+ <=> Hydroxypyruvate + NADH + H+ (R01388, EC 1.1.1.29). Catalysed by glycerate dehydrogenase: E3U44_11310.
4) D-Glycerate => 2-Phospho-D-glycerate. Reaction R08572. No gene is listed for this step.
5) 2-Phospho-D-glycerate <=> Phosphoenolpyruvate. 2-Phospho-D-glycerate <=> Phosphoenolpyruvate + H2O (R00658, EC 4.2.1.11). Catalysed by enolase 1/2/3: E3U44_10515.
6) Phosphoenolpyruvate => Oxaloacetate. Orthophosphate + Oxaloacetate <=> H2O + Phosphoenolpyruvate + CO2 (R00345, EC 4.1.1.31). Catalysed by phosphoenolpyruvate carboxylase: E3U44_09630, E3U44_08410.
7) Oxaloacetate => (S)-Malate. (S)-Malate + NAD+ <=> Oxaloacetate + NADH + H+ (R00342, EC 1.1.1.37). Catalysed by malate dehydrogenase: mdh (E3U44_06050).
8) (S)-Malate => L-Malyl-CoA. Reaction R01256. No gene is listed for this step.
9) L-Malyl-CoA => Glyoxylate. Reaction R00473. No gene is listed for this step.
10) Glyoxylate => Glycine. Reaction R00588 (E3U44_11130), as in step 2 of module M00346.

Methanofuran biosynthesis (module M00935, partly present):
1) D-Glyceraldehyde 3-phosphate => (5-Formylfuran-3-yl)methyl phosphate. (5-Formylfuran-3-yl)methyl phosphate + Orthophosphate + 2 H2O <=> 2 D-Glyceraldehyde 3-phosphate (R10935, EC 4.2.3.153). Catalysed by (5-formylfuran-3-yl)methyl phosphate synthase: E3U44_04070.
2) (5-Formylfuran-3-yl)methyl phosphate => [5-(Aminomethyl)furan-3-yl]methyl phosphate. Reaction R11038. No gene is listed for this step.
3) [5-(Aminomethyl)furan-3-yl]methyl phosphate => [5-(Aminomethyl)furan-3-yl]methyl diphosphate. [5-(Aminomethyl)furan-3-yl]methyl phosphate + ATP <=> [5-(Aminomethyl)furan-3-yl]methyl diphosphate + ADP (R11039, EC 2.7.4.31). Catalysed by 5-(aminomethyl)-3-furanmethanol phosphate kinase: E3U44_04635.
4) New starting compound: L-Tyrosine => Tyramine. Reaction R00736. No gene is listed for this step.
5) Tyramine => gamma-Glutamyltyramine. ATP + Tyramine + L-Glutamate <=> ADP + Orthophosphate + gamma-Glutamyltyramine (R10902, EC 6.3.4.24). Catalysed by tyramine---L-glutamate ligase: E3U44_04650.
6) [5-(Aminomethyl)furan-3-yl]methyl diphosphate + gamma-Glutamyltyramine => (4-{4-[2-(gamma-L-Glutamylamino)ethyl]phenoxymethyl}furan-2-yl)methanamine. [5-(Aminomethyl)furan-3-yl]methyl diphosphate + gamma-Glutamyltyramine <=> (4-{4-[2-(gamma-L-Glutamylamino)ethyl]phenoxymethyl}furan-2-yl)methanamine + Diphosphate (R11040, EC 2.5.1.131). Catalysed by (4-(4-[2-(gamma-L-glutamylamino)ethyl]phenoxymethyl)furan-2-yl)methanamine synthase: E3U44_04645.

Formaldehyde assimilation, xylulose monophosphate pathway (module M00344, partly present):
1) Formaldehyde => Glycerone. Reaction R01440. No gene is listed for this step.
2) Glycerone => Glycerone phosphate. Reaction R01011. No gene is listed for this step.
3) Glycerone phosphate <=> D-Fructose 1,6-bisphosphate. D-Fructose 1,6-bisphosphate <=> Glycerone phosphate + D-Glyceraldehyde 3-phosphate (R01068, EC 4.1.2.13). Catalysed by fructose-bisphosphate aldolase, class II: E3U44_12535, E3U44_06980; fructose-bisphosphate aldolase, class I: E3U44_16535.
4) D-Fructose 1,6-bisphosphate => D-Fructose 6-phosphate. D-Fructose 1,6-bisphosphate + H2O <=> D-Fructose 6-phosphate + Orthophosphate (R00762, EC 3.1.3.11). Catalysed by fructose-1,6-bisphosphatase I: E3U44_04055.

Further reactions:
* CO2 => Formylmethanofuran. Formylmethanofuran + 2 Oxidized ferredoxin + H2O <=> Methanofuran + 2 Reduced ferredoxin + CO2 + 2 H+ (R03015, EC 1.2.7.12). Catalysed by formylmethanofuran dehydrogenase subunit A: E3U44_04040; formylmethanofuran dehydrogenase subunit B: E3U44_04035; formylmethanofuran dehydrogenase subunit C: E3U44_04050.
* Formylmethanofuran => 5-Formyl-5,6,7,8-tetrahydromethanopterin. Formylmethanofuran + 5,6,7,8-Tetrahydromethanopterin <=> Methanofuran + 5-Formyl-5,6,7,8-tetrahydromethanopterin (R03390, EC 2.3.1.101). Catalysed by formylmethanofuran--tetrahydromethanopterin N-formyltransferase: fhcD (E3U44_04045).
* 5-Formyl-5,6,7,8-tetrahydromethanopterin <=> 5,10-Methenyltetrahydromethanopterin. 5,10-Methenyltetrahydromethanopterin + H2O <=> 5-Formyl-5,6,7,8-tetrahydromethanopterin + H+ (R03464, EC 3.5.4.27). Catalysed by methenyltetrahydromethanopterin cyclohydrolase: E3U44_04675.
* Acetate <=> Acetyl phosphate. ATP + Acetate <=> ADP + Acetyl phosphate (R00315, EC 2.7.2.1). Catalysed by acetate kinase: E3U44_13400.
* Acetate <=> Acetyl-CoA. ATP + Acetate + CoA <=> AMP + Diphosphate + Acetyl-CoA (R00235, EC 6.2.1.1). Catalysed by acetyl-CoA synthetase: acs (E3U44_10585).
* (2R)-3-Sulfolactate => 3-Sulfopyruvate. (2R)-3-Sulfolactate + NAD+ <=> 3-Sulfopyruvate + NADH + H+ (R07136, EC 1.1.1.37). Catalysed by malate dehydrogenase: mdh.
* D-Fructose 6-phosphate => D-Fructose 1,6-bisphosphate. ATP + D-Fructose 6-phosphate <=> ADP + D-Fructose 1,6-bisphosphate (R00756, EC 2.7.1.11). Catalysed by 6-phosphofructokinase 2: E3U44_15170; ATP-dependent phosphofructokinase / diphosphate-dependent phosphofructokinase: E3U44_01950.
* Methane => Methanol. Methane + Hydroquinone + Oxygen <=> Methanol + Quinone + H2O (R09518, EC 1.14.18.3). Catalysed by methane monooxygenase subunit A: E3U44_00915; methane/ammonia monooxygenase subunit B: E3U44_00910; methane/ammonia monooxygenase subunit C: E3U44_00920.
* L-Serine => 5,10-Methylenetetrahydromethanopterin. L-Serine + 5,6,7,8-Tetrahydromethanopterin <=> 5,10-Methylenetetrahydromethanopterin + Glycine + H2O (R09099, EC 2.1.2.1). Catalysed by glycine hydroxymethyltransferase: E3U44_11340.
* 5,10-Methylenetetrahydromethanopterin => 5,10-Methenyltetrahydromethanopterin. 5,10-Methylenetetrahydromethanopterin + NADP+ <=> 5,10-Methenyltetrahydromethanopterin + NADPH (R08059, EC 1.5.1.-). Catalysed by methylenetetrahydrofolate/methylenetetrahydromethanopterin dehydrogenase (NADP+): E3U44_04695.
* 2-Phospho-D-glycerate <=> 3-Phospho-D-glycerate (R01518, EC 5.4.2.11, 5.4.2.12). Catalysed by 2,3-bisphosphoglycerate-dependent phosphoglycerate mutase: gpmA (E3U44_16465); 2,3-bisphosphoglycerate-independent phosphoglycerate mutase: E3U44_04000; 2,3-bisphosphoglycerate-independent phosphoglycerate mutase: E3U44_15175.
* Formate => CO2. Formate + NAD+ <=> H+ + CO2 + NADH (R00519, EC 1.17.1.9). Catalysed by formate dehydrogenase subunit gamma: E3U44_15020.
* Formylmethanofuran => Formate. Formylmethanofuran + H2O <=> Formate + Methanofuran (R08060, EC 1.2.7.12). Catalysed by formylmethanofuran dehydrogenase subunit A: E3U44_04040; formylmethanofuran dehydrogenase subunit B: E3U44_04035; formylmethanofuran dehydrogenase subunit C: E3U44_04050.
* Pyruvate => Phosphoenolpyruvate. ATP + Pyruvate + H2O <=> AMP + Phosphoenolpyruvate + Orthophosphate (R00199, EC 2.7.9.2). Catalysed by pyruvate, water dikinase: ppsA (E3U44_15530).
* 5,6,7,8-Tetrahydromethanopterin + Formaldehyde => 5,10-Methylenetetrahydromethanopterin. 5,6,7,8-Tetrahydromethanopterin + Formaldehyde <=> 5,10-Methylenetetrahydromethanopterin + H2O (R08058, EC 4.2.1.147). Catalysed by 5,6,7,8-tetrahydromethanopterin hydro-lyase: fae (E3U44_04660).
* N-Methyl-L-glutamate => Formaldehyde. N-Methyl-L-glutamate + Acceptor + H2O <=> L-Glutamate + Formaldehyde + Reduced acceptor (R00609, EC 1.5.99.5). Catalysed by methylglutamate dehydrogenase subunit A: E3U44_06770; methylglutamate dehydrogenase subunit B: E3U44_06775; methylglutamate dehydrogenase subunit C: E3U44_06780; methylglutamate dehydrogenase subunit D: E3U44_06785.

Modules complete in this genome:
* Serine biosynthesis, glycerate-3P => serine (M00020)
